One subsystem of AGORA2 Rudanella lutea DSM 19387, a genome-scale metabolic model of Rudanella lutea DSM 19387, version 2.01: 8 reactions and 8 genes.

- Acetyl-CoA + L-glutamate -> N-acetyl-L-glutamate(2-) + CoA + H+ in the cytosol. N-acetylglutamate synthase (EC 2.3.1.1), encoded by 1089547.3.4412_3.peg. MetaNetX MNXR30582.
- N(2)-acetyl-L-ornithine + H2O <-> Acetate + Ornithine in the cytosol. Acetylornithine deacetylase, reversible (EC 3.5.1.14, 3.5.1.16), encoded by 1089547.3.4623_8.peg. MetaNetX MNXR30607.
- Carbamoyl phosphate + Ornithine <-> L-citrulline + H+ + phosphate in the cytosol. ornithine carbamoyltransferase (EC 2.1.3.3), encoded by 1089547.3.4624_21.peg. MetaNetX MNXR51003.
- H+ + Ornithine -> CO2 + Putrescine in the cytosol. Ornithine Decarboxylase (EC 4.1.1.17), encoded by g.29244.CDS.4724. Rhea 22967; KEGG R00670; MetaNetX MNXR102209.
- S-Adenosylmethioninamine + Putrescine -> 5-Methylthioadenosine + H+ + Spermidine in the cytosol. Spermidine Synthase (EC 2.5.1.16), encoded by g.29244.CDS.3873 or g.29244.CDS.1044. KEGG R01920; MetaNetX MNXR95860.
- 2-acetamido-5-oxopentanoate + NADP+ + phosphate <-> N-acetyl-L-gamma-glutamyl phosphate(3-) + H+ + NADPH in the cytosol. N-acetyl-g-glutamyl-phosphate reductase (EC 1.2.1.38), encoded by 1089547.3.4625_5.peg. MetaNetX MNXR571.
- L-Glutamate 5-semialdehyde -> 1-Pyrroline-5-carboxylate + H2O + H+ in the cytosol. L-Glutamate 5-Semialdehyde Dehydratase (Spontaneous), no gene assigned. Rhea 28237; KEGG R03314; MetaNetX MNXR99897.
- 2-oxoglutaramate + H2O -> 2-Oxoglutarate + Ammonium in the cytosol. 2-Oxoglutaramate Amidohydrolase (EC 3.5.1.111, 3.5.1.3), encoded by g.29244.CDS.3329. KEGG R00269; MetaNetX MNXR105306.

Subsystem: Urea cycle